A KEGG organism pathway
Organism: Mandrillus leucophaeus (drill) (Eukaryotes > Animals > Mammals > Primates)
Projected from a reference pathway through KEGG orthologs, so not all of it need apply to this organism.

Reaction sequence 1 (genes listed for only part of it):
1. L-Methionine => S-Adenosyl-L-methionine. Orthophosphate + Diphosphate + S-Adenosyl-L-methionine <=> ATP + L-Methionine + H2O (R00177, EC 2.5.1.6). Catalysed by S-adenosylmethionine synthetase: MAT2B (105552204), MAT2A (105528849), MAT1A (105536308).
2. S-Adenosyl-L-methionine => S-Adenosylmethioninamine. S-Adenosyl-L-methionine + H+ <=> S-Adenosylmethioninamine + CO2 (R00178, EC 4.1.1.50). Catalysed by S-adenosylmethionine decarboxylase: AMD1 (105532454).
3. S-Adenosylmethioninamine => 5'-Methylthioadenosine. S-Adenosylmethioninamine + Putrescine <=> 5'-Methylthioadenosine + Spermidine (R01920, EC 2.5.1.16). Catalysed by spermidine synthase: SRM (105551391).
4. 5'-Methylthioadenosine => 5-Methylthio-D-ribose. Reaction R01401. No gene is listed for this step.
5. 5-Methylthio-D-ribose => S-Methyl-5-thio-D-ribose 1-phosphate. Reaction R04143. No gene is listed for this step.
- Alternative to steps 4-5: 5'-Methylthioadenosine => S-Methyl-5-thio-D-ribose 1-phosphate. 5'-Methylthioadenosine + Orthophosphate <=> Adenine + S-Methyl-5-thio-D-ribose 1-phosphate (R01402, EC 2.4.2.28). Catalysed by 5'-methylthioadenosine phosphorylase: MTAP (105533796); purine-nucleoside/S-methyl-5'-thioadenosine phosphorylase / adenosine deaminase: LACC1 (105535507).
6. S-Methyl-5-thio-D-ribose 1-phosphate <=> S-Methyl-5-thio-D-ribulose 1-phosphate (R04420, EC 5.3.1.23). Catalysed by methylthioribose-1-phosphate isomerase: MRI1 (105541006).
7. S-Methyl-5-thio-D-ribulose 1-phosphate => 2,3-Diketo-5-methylthiopentyl-1-phosphate. S-Methyl-5-thio-D-ribulose 1-phosphate <=> 2,3-Diketo-5-methylthiopentyl-1-phosphate + H2O (R07392, EC 4.2.1.109). Catalysed by methylthioribulose-1-phosphate dehydratase: APIP (105528693).
8. 2,3-Diketo-5-methylthiopentyl-1-phosphate => 2-Hydroxy-3-keto-5-methylthiopentenyl-1-phosphate. Reaction R07393. No gene is listed for this step.
9. 2-Hydroxy-3-keto-5-methylthiopentenyl-1-phosphate => 1,2-Dihydroxy-5-(methylthio)pent-1-en-3-one. Reaction R07394. No gene is listed for this step.
- Alternative to steps 8-9: 2,3-Diketo-5-methylthiopentyl-1-phosphate => 1,2-Dihydroxy-5-(methylthio)pent-1-en-3-one. 2,3-Diketo-5-methylthiopentyl-1-phosphate + H2O <=> 1,2-Dihydroxy-5-(methylthio)pent-1-en-3-one + Orthophosphate (R07395, EC 3.1.3.77). Catalysed by enolase-phosphatase E1: ENOPH1 (105529424).
10. 1,2-Dihydroxy-5-(methylthio)pent-1-en-3-one => 4-Methylthio-2-oxobutanoic acid. 1,2-Dihydroxy-5-(methylthio)pent-1-en-3-one + Oxygen <=> 4-Methylthio-2-oxobutanoic acid + Formate (R07364, EC 1.13.11.54). Catalysed by 1,2-dihydroxy-3-keto-5-methylthiopentene dioxygenase: ADI1 (105548594).
11. 4-Methylthio-2-oxobutanoic acid => L-Methionine. 4-Methylthio-2-oxobutanoic acid + L-Glutamate <=> L-Methionine + 2-Oxoglutarate (R07396, EC 2.6.1.5). Catalysed by tyrosine aminotransferase: TAT (105537206).

Reaction sequence 2:
1. L-Methionine => S-Adenosyl-L-methionine. Reaction R00177 (MAT2B, MAT2A, MAT1A), as in step 1 of reaction sequence 1.
2. S-Adenosyl-L-methionine => S-Adenosyl-L-homocysteine. S-Adenosyl-L-methionine + DNA cytosine <=> S-Adenosyl-L-homocysteine + 5-Methylcytosine in DNA (R04858, EC 2.1.1.37). Catalysed by DNA (cytosine-5)-methyltransferase 1: DNMT1 (105550103); DNA (cytosine-5)-methyltransferase 3: DNMT3A (105534018); DNA (cytosine-5)-methyltransferase 3B: DNMT3B (105539474).
3. S-Adenosyl-L-homocysteine => L-Homocysteine. S-Adenosyl-L-homocysteine + H2O <=> Adenosine + L-Homocysteine (R00192, EC 3.13.2.1). Catalysed by adenosylhomocysteinase: AHCYL1 (105531933), AHCY (105533862), AHCYL2 (105550832).
4. L-Serine + L-Homocysteine => L-Cystathionine. L-Serine + L-Homocysteine <=> L-Cystathionine + H2O (R01290, EC 4.2.1.22). Catalysed by cystathionine beta-synthase: 105555593.

Further reactions:
- L-Cystathionine => L-Homocysteine. L-Cystathionine + H2O <=> L-Homocysteine + Ammonia + Pyruvate (R01286, EC 4.4.1.13). Catalysed by kynurenine---oxoglutarate transaminase / cysteine-S-conjugate beta-lyase / glutamine---phenylpyruvate transaminase: KYAT3 (105541168), KYAT1 (105544887).
- L-Homocysteine => L-Methionine. 5-Methyltetrahydrofolate + L-Homocysteine <=> Tetrahydrofolate + L-Methionine (R00946, EC 2.1.1.13). Catalysed by 5-methyltetrahydrofolate--homocysteine methyltransferase: MTR (105536891).
- L-Cystathionine <=> L-Cysteine. L-Cystathionine + H2O <=> L-Cysteine + Ammonia + 2-Oxobutanoate (R01001, EC 4.4.1.1). Catalysed by cystathionine gamma-lyase: CTH (105532533).
- 4-Methylthio-2-oxobutanoic acid => L-Methionine. L-Methionine + H2O + Oxygen <=> 4-Methylthio-2-oxobutanoic acid + Ammonia + Hydrogen peroxide (R00648, EC 1.4.3.2). Catalysed by L-amino-acid oxidase: IL4I1 (105529013).
- S-Adenosyl-L-methionine => S-Adenosyl-L-homocysteine. S-Adenosyl-L-methionine + Glycine <=> S-Adenosyl-L-homocysteine + Sarcosine (R00367, EC 2.1.1.20). Catalysed by glycine N-methyltransferase: GNMT (105544315).
- S-Adenosylmethioninamine => 5'-Methylthioadenosine. S-Adenosylmethioninamine + Spermidine <=> 5'-Methylthioadenosine + Spermine (R02869, EC 2.5.1.22). Catalysed by spermine synthase: SMS (105545204).
- 1,2-Dihydroxy-5-(methylthio)pent-1-en-3-one => 3-(Methylthio)propanoate. 1,2-Dihydroxy-5-(methylthio)pent-1-en-3-one + Oxygen <=> 3-(Methylthio)propanoate + Formate + CO (R07363, EC 1.13.11.53). Catalysed by 1,2-dihydroxy-3-keto-5-methylthiopentene dioxygenase: ADI1.
- L-Homocysteine => L-Methionine. Betaine + L-Homocysteine <=> N,N-Dimethylglycine + L-Methionine (R02821, EC 2.1.1.5). Catalysed by betaine-homocysteine S-methyltransferase: BHMT (105548271).
- L-Homocysteine => L-Methionine. S-Methyl-L-methionine + L-Homocysteine <=> 2 L-Methionine (R11063, EC 2.1.1.10). Catalysed by homocysteine S-methyltransferase: BHMT2 (105548270).
- 2-Oxobutanoate <=> (S)-2-Aminobutanoate. (S)-2-Aminobutanoate + 2-Oxoglutarate <=> 2-Oxobutanoate + L-Glutamate (R10991, EC 2.6.1.42). Catalysed by branched-chain amino acid aminotransferase: BCAT2 (105539173), BCAT1 (105550004).
- (S)-2-Aminobutanoate => gamma-L-Glutamyl-L-2-aminobutyrate. ATP + L-Glutamate + (S)-2-Aminobutanoate <=> ADP + Orthophosphate + gamma-L-Glutamyl-L-2-aminobutyrate (R10993, EC 6.3.2.2). Catalysed by glutamate---cysteine ligase catalytic subunit: GCLC (105540597); glutamate---cysteine ligase regulatory subunit: GCLM (105547805).
- gamma-L-Glutamyl-L-2-aminobutyrate => Ophthalmate. ATP + gamma-L-Glutamyl-L-2-aminobutyrate + Glycine <=> ADP + Orthophosphate + Ophthalmate (R10994, EC 6.3.2.3). Catalysed by glutathione synthase: GSS (105533849).
- 2-Oxobutanoate <=> (S)-2-Aminobutanoate. L-Alanine + 2-Oxobutanoate <=> Pyruvate + (S)-2-Aminobutanoate (R10992, EC 2.6.1.44). Catalysed by alanine-glyoxylate transaminase / (R)-3-amino-2-methylpropionate-pyruvate transaminase: AGXT2 (105531239).
- L-Cysteine <=> Pyruvate. L-Cysteine + H2O <=> Hydrogen sulfide + Pyruvate + Ammonia (R00782, EC 4.4.1.1, 4.4.1.13). Catalysed by kynurenine---oxoglutarate transaminase / cysteine-S-conjugate beta-lyase / glutamine---phenylpyruvate transaminase: KYAT3, KYAT1; cystathionine gamma-lyase: CTH.
- L-Cysteine => 3-Sulfino-L-alanine. L-Cysteine + Oxygen <=> 3-Sulfino-L-alanine (R00893, EC 1.13.11.20). Catalysed by cysteine dioxygenase: CDO1 (105534177).
- 3-Sulfino-L-alanine => 3-Sulfinylpyruvate. 3-Sulfino-L-alanine + 2-Oxoglutarate <=> 3-Sulfinylpyruvate + L-Glutamate (R02619, EC 2.6.1.1). Catalysed by aspartate aminotransferase, cytoplasmic: GOT1L1 (105549116), GOT1 (105537731); aspartate aminotransferase, mitochondrial: GOT2 (105549448).
- Mercaptopyruvate => 3-Mercaptolactate. 3-Mercaptolactate + NAD+ <=> Mercaptopyruvate + NADH + H+ (R03104, EC 1.1.1.27). Catalysed by L-lactate dehydrogenase: 105538632, LDHB (105531869), LDHAL6B (105541913), LDHAL6A (105548741), LDHC (105548742), LDHA (105548773), 105530691, 105544892, 105545075.
- Mercaptopyruvate => Pyruvate. Mercaptopyruvate + Thioredoxin <=> Hydrogen sulfide + Pyruvate + Thioredoxin disulfide (R03105, EC 2.8.1.2). Catalysed by thiosulfate/3-mercaptopyruvate sulfurtransferase: TST (105538909), MPST (105538910).
- L-Cysteine <=> Mercaptopyruvate. L-Cysteine + 2-Oxoglutarate <=> Mercaptopyruvate + Glutamate (R00896, EC 2.6.1.1). Catalysed by aspartate aminotransferase, cytoplasmic: GOT1L1, GOT1; aspartate aminotransferase, mitochondrial: GOT2.
- L-Cysteate <=> 3-Sulfopyruvate. L-Cysteate + 2-Oxoglutarate <=> 3-Sulfopyruvate + L-Glutamate (R02433, EC 2.6.1.1). Catalysed by aspartate aminotransferase, cytoplasmic: GOT1L1, GOT1; aspartate aminotransferase, mitochondrial: GOT2.
- L-Cystine => Thiocysteine. L-Cystine + H2O <=> Pyruvate + Ammonia + Thiocysteine (R02408, EC 4.4.1.1, 4.4.1.13). Catalysed by kynurenine---oxoglutarate transaminase / cysteine-S-conjugate beta-lyase / glutamine---phenylpyruvate transaminase: KYAT3, KYAT1; cystathionine gamma-lyase: CTH.
- L-Serine => Dehydroalanine. L-Serine <=> Dehydroalanine + H2O (R00590, EC 4.3.1.17). Catalysed by L-serine/L-threonine ammonia-lyase: SDS (105552292), SDSL (105552293).
- O-Phospho-L-serine <=> 3-Phosphonooxypyruvate. O-Phospho-L-serine + 2-Oxoglutarate <=> 3-Phosphonooxypyruvate + L-Glutamate (R04173, EC 2.6.1.52). Catalysed by phosphoserine aminotransferase: PSAT1 (105542496).
- 3-Phosphonooxypyruvate <=> 3-Phospho-D-glycerate. 3-Phospho-D-glycerate + NAD+ <=> 3-Phosphonooxypyruvate + NADH + H+ (R01513, EC 1.1.1.95). Catalysed by D-3-phosphoglycerate dehydrogenase / 2-oxoglutarate reductase: PHGDH (105537328).
- (2R)-3-Sulfolactate <=> 3-Sulfopyruvate. (2R)-3-Sulfolactate + NAD+ <=> 3-Sulfopyruvate + NADH + H+ (R07136, EC 1.1.1.37). Catalysed by malate dehydrogenase: MDH1 (105544718); malate dehydrogenase: MDH2 (105536843).

Compounds on the reference map, across all species:
S-Adenosyl-L-methionine; S-Adenosyl-L-homocysteine; Pyruvate; L-Alanine; L-Aspartate; Glutathione; Sulfate; L-Serine; L-Methionine; Sulfite; L-Cysteine; 2-Oxobutanoate; L-Homocysteine; 5'-Methylthioadenosine; 3-Phospho-D-glycerate; L-Homoserine; Hydrogen sulfide; Methanethiol; L-Aspartate 4-semialdehyde; L-Cystine; L-Cysteate; 3-Sulfino-L-alanine; D-Cysteine; Mercaptopyruvate; O-Acetyl-L-serine; O-Phospho-L-serine; O-Acetyl-L-homoserine; O-Phospho-L-homoserine; O-Succinyl-L-homoserine; S-Adenosylmethioninamine; 4-Methylthio-2-oxobutanoic acid; 1-Aminocyclopropane-1-carboxylate; L-Homocystine; Thiocysteine; Dehydroalanine; L-Cystathionine; (S)-2-Aminobutanoate; L-Methionine S-oxide; 4-Phospho-L-aspartate; 5-Methylthio-D-ribose; N-Formylmethionine; 3-Phosphonooxypyruvate; S-Inosyl-L-homocysteine; S-Ribosyl-L-homocysteine; S-Methyl-5-thio-D-ribose 1-phosphate; S-Methyl-5-thio-D-ribulose 1-phosphate; Nicotianamine; Aminoacyl-L-methionine; S-Glutathionyl-L-cysteine; 3-Sulfinylpyruvate; 3-Sulfopyruvate; 3-Mercaptolactate; S-Sulfo-L-cysteine; Ethylene; 3-(Methylthio)propanoate; Sulfur dioxide; 1-Deoxy-D-xylulose 5-phosphate; HSO3-; (S)-3-Sulfolactate; (2R)-3-Sulfolactate; 1,2-Dihydroxy-5-(methylthio)pent-1-en-3-one; 2,3-Diketo-5-methylthiopentyl-1-phosphate; 2-Hydroxy-3-keto-5-methylthiopentenyl-1-phosphate; N-Acyl-L-homoserine lactone; 5'-S-Methyl-5'-thioinosine; gamma-L-Glutamyl-L-2-aminobutyrate; Ophthalmate; S-Methyl-1-thio-D-xylulose 5-phosphate

The pathway described above: Cysteine and methionine metabolism - Mandrillus leucophaeus (drill)
KEGG pathway mleu00270
Class: Metabolism > Amino acid metabolism

Cysteine and methionine are sulfur-containing amino acids. Cysteine is synthesized from serine through different pathways in different organism groups. In bacteria and plants, cysteine is converted from serine (via acetylserine) by transfer of hydrogen sulfide. In animals, methionine-derived homocysteine is used as sulfur source and its condensation product with serine (cystathionine) is converted to cysteine. Cysteine is metabolized to pyruvate in multiple routes. Methionine is an essential amino acid, which animals cannot synthesize. In bacteria and plants, methionine is synthesized from aspartate. S-Adenosylmethionine (SAM), synthesized from methionine and ATP, is a methyl group donor in many important transfer reactions including DNA methylation for regulation of gene expression. SAM may also be used to regenerate methionine in the methionine salvage pathway.

Modules complete in this genome:
- Methionine degradation (M00035)
- Methionine salvage pathway (M00034)
- Cysteine biosynthesis, homocysteine + serine => cysteine (M00338)

Related pathways:
- Glycolysis / Gluconeogenesis; Alanine, aspartate and glutamate metabolism; Glycine, serine and threonine metabolism; Valine, leucine and isoleucine biosynthesis; Taurine and hypotaurine metabolism; Glutathione metabolism; Pyruvate metabolism; Propanoate metabolism; Pantothenate and CoA biosynthesis; Terpenoid backbone biosynthesis; Sulfur metabolism
